Gibberellin biosynthesis I (non C-3, non C-13 hydroxylation)

Organism: Capsella rubella
Source: Plant Reactome R-CRU-1119625; GO: gibberellin biosynthetic process (GO:0009686)

Inferred computationally, by protein orthology, from the curated rice pathway; names of forms and residue numbers follow that pathway's proteins.

Part of: Hormone signaling, transport, and metabolism

Steps in order:

Step 1: GA12+O2+alpha-ketoglutarate->GA15+CO2+succinate
Equation: GA12 + O2 + 2OG -> GA15 + CO2 + SUCCA
Location: cytosol
Where:
  GA12 = gibberellin A12
  2OG = 2-oxoglutarate(2-)
  GA15 = gibberellin A15 (diacid form)
  SUCCA = succinate(2-)
Leads to: step 2

Step 2: GA15+alpha-ketoglutarate+O2->GA24+succinate+CO2+H2O
Equation: GA15 + 2OG + O2 -> GA24 + SUCCA + CO2 + H2O
Location: cytosol
Catalysed by: gibberellin 20-oxidase, 2-oxoglutarate-dependent dioxygenase activity (EC 1.14.11)
Where:
  GA24 = gibberellin A24
  gibberellin 20-oxidase = any of Carubv10026663m, Homologues of oxidoreductase (LOC_OS01G09300.1)
  Homologues of oxidoreductase (LOC_OS01G09300.1) = any of Carubv10019486m, Carubv10019424m, Carubv10009694m, Carubv10016550m
Leads to: step 4, step 3

Step 3: GA24+O2+alpha-ketoglutarate->GA9+CO2+succinate
Equation: GA24 + O2 + 2OG -> GA9 + CO2 + SUCCA
Location: cytosol
Where:
  GA9 = gibberellin A9

Step 4: GA24+O2+alpha-ketoglutarate->GA25+CO2+succinate
Equation: GA24 + O2 + 2OG -> GA25 + CO2 + SUCCA
Location: cytosol
Where:
  GA25 = gibberellin A25

Genes (5): Carubv10009694m, Carubv10016550m, Carubv10019424m, Carubv10019486m, Carubv10026663m